Organism: Homo sapiens
Evidence: text mining, prediction, high-throughput screens or automatic expansion of pathway diagrams; not curated as such by hand

Text-mined or predicted regulation:
Transcription factors without a cited paper, each regulates transcription of [this gene product]: STAT1 [PAZAR, DoRothEA confidence D]

Target: OR2B11
Identifier: Q5JQS5
Protein name: Olfactory receptor 2B11